Molybdopterin biosynthesis in Baryphthengus martii

Class: Cofactor biosynthesis. Proteins placed by automatic annotation (unreviewed entries).

Member: molybdopterin molybdotransferase (EC 2.10.1.1); molybdopterin adenylyltransferase (EC 2.7.7.75). Genes: Gphn (BARMAR_R00351, A0A7K9EIN3)
  adenylyl-molybdopterin + molybdate = Mo-molybdopterin + AMP + H(+) [RHEA:35047]
  molybdopterin + ATP + H(+) = adenylyl-molybdopterin + diphosphate [RHEA:31331]
Member: cyclic pyranopterin monophosphate synthase (EC 4.6.1.17); GTP 3',8-cyclase (EC 4.1.99.22). Genes: Mocs1 (BARMAR_R10674, A0A7K9E998)
  (8S)-3',8-cyclo-7,8-dihydroguanosine 5'-triphosphate = cyclic pyranopterin phosphate + diphosphate [RHEA:49580]
  GTP + AH2 + S-adenosyl-L-methionine = (8S)-3',8-cyclo-7,8-dihydroguanosine 5'-triphosphate + 5'-deoxyadenosine + L-methionine + A + H(+) [RHEA:49576]
Other members. Genes: Mocs2_1 (BARMAR_R14613, A0A7K9ETG3)
